Organism: Punica granatum
Source: MapMan bin assignment (PLAZA 5.0)

Genes assigned to this bin (1):
- PGR042G2417

MapMan bin: Cell cycle organisation > organelle division > plastid division > FtsZ ring placement > assembly factor (MinD)
Identifier: 13.6.1.2.1
Parent bin: Cell cycle organisation > organelle division > plastid division > FtsZ ring placement
